A KEGG organism pathway
Organism: Burkholderia dolosa (Prokaryotes > Bacteria > Betaproteobacteria > Burkholderia)
Projected from a reference pathway through KEGG orthologs, so not all of it need apply to this organism.

Reaction sequence 1 (genes listed for only part of it)
1) Acetyl-CoA <=> Acetoacetyl-CoA. 2 Acetyl-CoA <=> CoA + Acetoacetyl-CoA (R00238, EC 2.3.1.9). Catalysed by acetyl-CoA C-acetyltransferase: AK34_1335, AK34_333, AK34_5292, AK34_5311.
2) Acetoacetyl-CoA + Acetyl-CoA => (S)-3-Hydroxy-3-methylglutaryl-CoA. Reaction R01978. No gene is listed for this step.
3) (S)-3-Hydroxy-3-methylglutaryl-CoA => Acetoacetate + Acetyl-CoA. (S)-3-Hydroxy-3-methylglutaryl-CoA <=> Acetyl-CoA + Acetoacetate (R01360, EC 4.1.3.4). Catalysed by hydroxymethylglutaryl-CoA lyase: AK34_1413, AK34_148, AK34_4617.
4) Acetoacetate <=> (R)-3-Hydroxybutanoate. (R)-3-Hydroxybutanoate + NAD+ <=> Acetoacetate + NADH + H+ (R01361, EC 1.1.1.30). Catalysed by 3-hydroxybutyrate dehydrogenase: AK34_4945, AK34_904.
5) From the product of step 3: Acetoacetate => Acetone. Acetoacetate <=> Acetone + CO2 (R01366, EC 4.1.1.4). Catalysed by acetoacetate decarboxylase: AK34_4944.

Reaction sequence 2 (genes listed for only part of it)
1) L-Glutamate => 4-Aminobutanoate. Reaction R00261. No gene is listed for this step.
2) 4-Aminobutanoate <=> Succinate semialdehyde. 4-Aminobutanoate + 2-Oxoglutarate <=> Succinate semialdehyde + L-Glutamate (R01648, EC 2.6.1.19). Catalysed by 4-aminobutyrate aminotransferase: gabT (AK34_3284).
3) Succinate semialdehyde => Succinate. Succinate semialdehyde + NAD+ + H2O <=> Succinate + NADH + H+ (R00713, EC 1.2.1.16). Catalysed by succinate-semialdehyde dehydrogenase / glutarate-semialdehyde dehydrogenase: gabD (AK34_3283), AK34_3984, AK34_5580, AK34_5746. Alternatively: Succinate semialdehyde + NADP+ + H2O <=> Succinate + NADPH + H+ (R00714, EC 1.2.1.16, 1.2.1.79). Catalysed by succinate-semialdehyde dehydrogenase / glutarate-semialdehyde dehydrogenase: gabD, AK34_3984, AK34_5580, AK34_5746.

Further reactions
- Acetoacetate <=> Acetoacetyl-CoA. Succinyl-CoA + Acetoacetate <=> Succinate + Acetoacetyl-CoA (R00410, EC 2.8.3.5). Catalysed by 3-oxoacid CoA-transferase subunit A: AK34_1703; 3-oxoacid CoA-transferase subunit B: AK34_1702.
- Propan-2-ol <=> Acetone. Propan-2-ol + NAD+ <=> Acetone + NADH + H+ (R10703, EC 1.1.1.-). Catalysed by alcohol dehydrogenase: AK34_5114.
- Succinate <=> Fumarate. Quinone + Succinate <=> Hydroquinone + Fumarate (R02164, EC 1.3.5.1). Catalysed by succinate dehydrogenase flavoprotein subunit: sdhA (AK34_4486); succinate dehydrogenase iron-sulfur subunit: AK34_4485, AK34_5075; succinate dehydrogenase cytochrome b subunit: sdhC (AK34_4488); succinate dehydrogenase membrane anchor subunit: sdhD (AK34_4487).
- (R)-Malate <=> Pyruvate. (R)-Malate + NAD+ <=> Pyruvate + CO2 + NADH + H+ (R00215, EC 1.1.1.83). Catalysed by tartrate dehydrogenase/decarboxylase / D-malate dehydrogenase: AK34_4379, AK34_4763, AK34_4949.
- Pyruvate => (S)-2-Acetolactate. (S)-2-Acetolactate + CO2 <=> 2 Pyruvate (R00226, EC 2.2.1.6). Catalysed by acetolactate synthase I/II/III large subunit: AK34_2948, AK34_3788, AK34_4629, ilvB (AK34_845); acetolactate synthase I/III small subunit: ilvN (AK34_846).
- (R)-Acetoin <=> (R,R)-Butane-2,3-diol. (R,R)-Butane-2,3-diol + NAD+ <=> (R)-Acetoin + NADH + H+ (R02946, EC 1.1.1.4). Catalysed by (R,R)-butanediol dehydrogenase / meso-butanediol dehydrogenase / diacetyl reductase: AK34_3888; meso-butanediol dehydrogenase / (S,S)-butanediol dehydrogenase / diacetyl reductase: AK34_1284.
- Diacetyl => (R)-Acetoin. (R)-Acetoin + NAD+ <=> Diacetyl + NADH + H+ (R02855, EC 1.1.1.303). Catalysed by (R,R)-butanediol dehydrogenase / meso-butanediol dehydrogenase / diacetyl reductase: AK34_3888; meso-butanediol dehydrogenase / (S,S)-butanediol dehydrogenase / diacetyl reductase: AK34_1284.
- Diacetyl => (S)-Acetoin. Diacetyl + NADH + H+ <=> (S)-Acetoin + NAD+ (R09078, EC 1.1.1.304). Catalysed by meso-butanediol dehydrogenase / (S,S)-butanediol dehydrogenase / diacetyl reductase: AK34_1284.
- (S)-Acetoin <=> (S,S)-Butane-2,3-diol. (S,S)-Butane-2,3-diol + NAD+ <=> (S)-Acetoin + NADH + H+ (R03707, EC 1.1.1.76). Catalysed by meso-butanediol dehydrogenase / (S,S)-butanediol dehydrogenase / diacetyl reductase: AK34_1284.
- Crotonoyl-CoA => Butanoyl-CoA. Butanoyl-CoA + NAD+ <=> Crotonoyl-CoA + NADH + H+ (R01171, EC 1.3.1.44). Catalysed by enoyl-[acyl-carrier protein] reductase / trans-2-enoyl-CoA reductase (NAD+): AK34_3233.
- Crotonoyl-CoA <=> (S)-3-Hydroxybutanoyl-CoA. (S)-3-Hydroxybutanoyl-CoA <=> Crotonoyl-CoA + H2O (R03026, EC 4.2.1.17). Catalysed by enoyl-CoA hydratase: AK34_2603.
- (S)-3-Hydroxybutanoyl-CoA <=> Acetoacetyl-CoA. (S)-3-Hydroxybutanoyl-CoA + NAD+ <=> Acetoacetyl-CoA + NADH + H+ (R01975, EC 1.1.1.35). Catalysed by 3-hydroxyacyl-CoA dehydrogenase: AK34_1218, AK34_227, AK34_369.
- (S)-3-Hydroxybutanoyl-CoA <=> Acetoacetyl-CoA. (S)-3-Hydroxybutanoyl-CoA + NADP+ <=> Acetoacetyl-CoA + NADPH + H+ (R01976, EC 1.1.1.157). Catalysed by 3-hydroxybutyryl-CoA dehydrogenase: AK34_3880, AK34_5291.
- (R)-3-Hydroxybutanoyl-CoA <=> Acetoacetyl-CoA. (R)-3-Hydroxybutanoyl-CoA + NADP+ <=> Acetoacetyl-CoA + NADPH + H+ (R01977, EC 1.1.1.36). Catalysed by acetoacetyl-CoA reductase: phbB-1 (AK34_1336), phbB (AK34_334), phbB (AK34_5117).
- (R)-3-Hydroxybutanoyl-CoA <=> Poly-beta-hydroxybutyrate. n (R)-3-Hydroxybutanoyl-CoA <=> Poly-beta-hydroxybutyrate + n CoA (R04254, EC 2.3.1.304). Catalysed by poly[(R)-3-hydroxyalkanoate] polymerase subunit PhaC: phbC (AK34_1334), AK34_5116.
- Poly-beta-hydroxybutyrate <=> (R)-3-((R)-3-Hydroxybutanoyloxy)butanoate. Poly-beta-hydroxybutyrate + H2O <=> Poly[(R)-3-hydroxybutanoate]x + (R)-3-((R)-3-Hydroxybutanoyloxy)butanoate (R05118, EC 3.1.1.75). Catalysed by poly(3-hydroxybutyrate) depolymerase: phaZ (AK34_781).
- (R)-3-((R)-3-Hydroxybutanoyloxy)butanoate <=> (R)-3-Hydroxybutanoate. (R)-3-((R)-3-Hydroxybutanoyloxy)butanoate + H2O <=> 2 (R)-3-Hydroxybutanoate (R00048, EC 3.1.1.22). Catalysed by hydroxybutyrate-dimer hydrolase: phaZ2 (AK34_2333).
- Succinyl-CoA <=> Succinate. Succinyl-CoA + Acetate <=> Acetyl-CoA + Succinate (R10343, EC 2.8.3.18). Catalysed by succinyl-CoA:acetate CoA-transferase: AK34_4225.
- meso-2,3-Butanediol <=> (S)-Acetoin. meso-2,3-Butanediol + NAD+ <=> (S)-Acetoin + NADH + H+ (R10504, EC 1.1.1.-). Catalysed by (R,R)-butanediol dehydrogenase / meso-butanediol dehydrogenase / diacetyl reductase: AK34_3888.
- meso-2,3-Butanediol <=> (R)-Acetoin. meso-2,3-Butanediol + NAD+ <=> (R)-Acetoin + NADH + H+ (R10505, EC 1.1.1.-). Catalysed by meso-butanediol dehydrogenase / (S,S)-butanediol dehydrogenase / diacetyl reductase: AK34_1284.

The pathway described above: Butanoate metabolism - Burkholderia dolosa
KEGG pathway bdl00650
Class: Metabolism > Carbohydrate metabolism
